One subsystem of EMBL GEMs Cryptosporangium arvum DSM 44712, a genome-scale metabolic model of Cryptosporangium arvum DSM 44712: 9 reactions and 18 genes.
The model file names no subsystems; reactions are grouped by the subsystem or pathway that their identifiers have in BiGG, VMH, KEGG or MetaCyc, so a group may be only a fragment of its pathway.

1. D-serine dehydrogenase
   Nicotinamide adenine dinucleotide phosphate + D-Serine <-> 2-Aminomalonate semialdehyde + H+ + Nicotinamide adenine dinucleotide phosphate - reduced  (cytosol)
   Genes: WP_035858425.1

2. L-serine dehydrogenase, EC 1.1.1.276
   Nicotinamide adenine dinucleotide phosphate + L-Serine <-> 2-Aminomalonate semialdehyde + H+ + Nicotinamide adenine dinucleotide phosphate - reduced  (cytosol)
   Genes: WP_035851967.1 or WP_035858425.1

3. Glycerate kinase, EC 2.7.1.31
   ATP + (R)-Glycerate -> D-Glycerate 2-phosphate + ADP + H+  (cytosol)
   Genes: WP_035861523.1

4. Phosphoglycerate dehydrogenase, EC 1.1.1.95
   3-Phospho-D-glycerate + Nicotinamide adenine dinucleotide -> 3-Phosphohydroxypyruvate + H+ + Nicotinamide adenine dinucleotide - reduced  (cytosol)
   Genes: WP_035849782.1 or WP_035850280.1 or WP_035851419.1 or WP_035857178.1

5. Phosphoserine transaminase, EC 2.6.1.52
   3-Phosphohydroxypyruvate + L-Glutamate -> 2-Oxoglutarate + O-Phospho-L-serine  (cytosol)
   Genes: WP_084701712.1

6. Phosphoserine phosphatase (L-serine), EC 3.1.3.3
   H2O + O-Phospho-L-serine -> Phosphate + L-Serine  (cytosol)
   Genes: WP_035848884.1 or WP_035858392.1 or WP_084701953.1

7. Glycine hydroxymethyltransferase, reversible, EC 2.1.2.1
   L-Serine + 5,6,7,8-Tetrahydrofolate <-> Glycine + H2O + 5,10-Methylenetetrahydrofolate  (cytosol)
   Genes: WP_035850056.1 or WP_035852979.1 or WP_051571957.1

8. L-serine deaminase, EC 4.3.1.19
   L-Serine -> Ammonium + Pyruvate  (cytosol)
   Genes: WP_035852986.1 or WP_035857694.1 or WP_035858347.1

9. L-threonine dehydrogenase, EC 1.1.1.103
   Nicotinamide adenine dinucleotide + L-Threonine -> L-2-Amino-3-oxobutanoate + H+ + Nicotinamide adenine dinucleotide - reduced  (cytosol)
   Genes: WP_035858185.1

Genes: WP_035858425.1, WP_035850056.1, WP_035852979.1, WP_051571957.1, WP_035861523.1, WP_035851967.1, WP_035849782.1, WP_035850280.1, WP_035851419.1, WP_035857178.1, WP_084701712.1, WP_035848884.1, WP_035858392.1, WP_084701953.1, WP_035852986.1, WP_035857694.1, WP_035858347.1, WP_035858185.1

Subsystem: Glycine and Serine Metabolism